NAD(+) biosynthesis in Planktothrix paucivesiculata PCC 9631

Class: Cofactor biosynthesis. Proteins placed by automatic annotation (unreviewed entries).

Sub-pathway: iminoaspartate from L-aspartate (oxidase route)
Step 1 of 1: L-aspartate oxidase (EC 1.4.3.16). Genes: nadB (PL9631_330005, A0A7Z9BLS1)
  L-aspartate + O2 = iminosuccinate + H2O2 [RHEA:25876]

Sub-pathway: quinolinate from iminoaspartate
Step 1 of 1: quinolinate synthase (EC 2.5.1.72). Genes: nadA (PL9631_1070038, A0A7Z9BJW7)
  iminosuccinate + dihydroxyacetone phosphate = quinolinate + phosphate + 2 H2O + H(+) [RHEA:25888]

Sub-pathway: nicotinate D-ribonucleotide from quinolinate
Step 1 of 1: nicotinate-nucleotide diphosphorylase (carboxylating) (EC 2.4.2.19). Genes: nadC (PL9631_600015, A0A7Z9BSF3)
  nicotinate beta-D-ribonucleotide + CO2 + diphosphate = quinolinate + 5-phospho-alpha-D-ribose 1-diphosphate + 2 H(+) [RHEA:12733]

Sub-pathway: deamido-NAD(+) from nicotinate D-ribonucleotide
Step 1 of 1: nicotinate-nucleotide adenylyltransferase (EC 2.7.7.18). Genes: nadD (PL9631_530011, A0A7Z9E059)
  nicotinate beta-D-ribonucleotide + ATP + H(+) = deamido-NAD(+) + diphosphate [RHEA:22860]

Sub-pathway: NAD(+) from deamido-NAD(+) (L-Gln route)
Step 1 of 1: NAD(+) synthase (glutamine-hydrolyzing) (EC 6.3.5.1). Genes: nadE (PL9631_370039, A0A7Z9DZL2)
  deamido-NAD(+) + L-glutamine + ATP + H2O = L-glutamate + AMP + diphosphate + NAD(+) + H(+) [RHEA:24384]
